AMP biosynthesis via salvage pathway in Bacteroides oleiciplenus YIT 12058

Class: Purine metabolism. Proteins placed by automatic annotation (unreviewed entries).

Sub-pathway: AMP from ADP
Step 1 of 1: adenylate kinase (EC 2.7.4.3). Genes: adk (HMPREF9447_04101, K9DWE1)
  AMP + ATP = 2 ADP [RHEA:12973]

Sub-pathway: AMP from adenine
Step 1 of 1: adenine phosphoribosyltransferase (EC 2.4.2.7). Genes: apt (HMPREF9447_02328, K9EP33)
  AMP + diphosphate = 5-phospho-alpha-D-ribose 1-diphosphate + adenine [RHEA:16609]
